PpGpp biosynthesis in Streptomyces botrytidirepellens

Class: Purine metabolism. Proteins placed by automatic annotation (unreviewed entries).

Sub-pathway: ppGpp from GTP
Step 1 of 2: GTP diphosphokinase (EC 2.7.6.5). Genes: EEJ42_03895 (A0A3M8X0N7)
  GTP + ATP = guanosine 3'-diphosphate 5'-triphosphate + AMP [RHEA:22088]
